Peptidoglycan biosynthesis in Spirochaeta lutea

Class: Cell wall biogenesis. Proteins placed by automatic annotation (unreviewed entries).

Member: D-alanine--D-alanine ligase (EC 6.3.2.4). Genes: ddl (DC28_05025, A0A098R0C9)
  2 D-alanine + ATP = D-alanyl-D-alanine + ADP + phosphate + H(+) [RHEA:11224]
Member: UDP-N-acetylmuramate dehydrogenase (EC 1.3.1.98). Genes: murB (DC28_14920, A0A098QSS9)
  UDP-N-acetyl-alpha-D-muramate + NADP(+) = UDP-N-acetyl-3-O-(1-carboxyvinyl)-alpha-D-glucosamine + NADPH + H(+) [RHEA:12248]
Member: UDP-N-acetylglucosamine 1-carboxyvinyltransferase (EC 2.5.1.7). Genes: murA (DC28_03250, A0A098R412)
  phosphoenolpyruvate + UDP-N-acetyl-alpha-D-glucosamine = UDP-N-acetyl-3-O-(1-carboxyvinyl)-alpha-D-glucosamine + phosphate [RHEA:18681]
Member: peptidoglycan glycosyltransferase (EC 2.4.99.28). Genes: rodA (DC28_01690, A0A098R1S5)
  [GlcNAc-(1->4)-Mur2Ac(oyl-L-Ala-gamma-D-Glu-L-Lys-D-Ala-D-Ala)](n)-di-trans,octa-cis-undecaprenyl diphosphate + beta-D-GlcNAc-(1->4)-Mur2Ac(oyl-L-Ala-gamma-D-Glu-L-Lys-D-Ala-D-Ala)-di-trans,octa-cis-undecaprenyl diphosphate = [GlcNAc-(1->4)-Mur2Ac(oyl-L-Ala-gamma-D-Glu-L-Lys-D-Ala-D-Ala)](n+1)-di-trans,octa-cis-undecaprenyl diphosphate + di-trans,octa-cis-undecaprenyl diphosphate + H(+) [RHEA:23708]
Member: phospho-N-acetylmuramoyl-pentapeptide-transferase (EC 2.7.8.13). Genes: mraY (DC28_02250, A0A098R0M5)
  UDP-N-acetyl-alpha-D-muramoyl-L-alanyl-gamma-D-glutamyl-meso-2,6-diaminopimeloyl-D-alanyl-D-alanine + di-trans,octa-cis-undecaprenyl phosphate = di-trans,octa-cis-undecaprenyl diphospho-N-acetyl-alpha-D-muramoyl-L-alanyl-D-glutamyl-meso-2,6-diaminopimeloyl-D-alanyl-D-alanine + UMP [RHEA:28386]
Member: undecaprenyldiphospho-muramoylpentapeptide beta-N-acetylglucosaminyltransferase (EC 2.4.1.227). Genes: murG (DC28_14160, A0A098QSB0)
  di-trans,octa-cis-undecaprenyl diphospho-N-acetyl-alpha-D-muramoyl-L-alanyl-D-glutamyl-meso-2,6-diaminopimeloyl-D-alanyl-D-alanine + UDP-N-acetyl-alpha-D-glucosamine = di-trans,octa-cis-undecaprenyl diphospho-[N-acetyl-alpha-D-glucosaminyl-(1->4)]-N-acetyl-alpha-D-muramoyl-L-alanyl-D-glutamyl-meso-2,6-diaminopimeloyl-D-alanyl-D-alanine + UDP + H(+) [RHEA:31227]
Other members. Genes: DC28_11285 (A0A098QY36), murJ (DC28_01980, A0A098R2E4), murE (DC28_05020, A0A098R335)
